A KEGG organism pathway
Organism: Xanthomonas hortorum pv. gardneri (Prokaryotes > Bacteria > other Gammaproteobacteria > Xanthomonas)
The steps and any description are KEGG's general ones. This genome's genes are matched to them by orthology.

Reaction sequence 1:
1) Phosphatidylethanolamine => Phosphatidyl-N-methylethanolamine. S-Adenosyl-L-methionine + Phosphatidylethanolamine <=> S-Adenosyl-L-homocysteine + Phosphatidyl-N-methylethanolamine (R02056, EC 2.1.1.17). Catalysed by phosphatidylethanolamine/phosphatidyl-N-methylethanolamine N-methyltransferase: BI317_00470.
2) Phosphatidyl-N-methylethanolamine => Phosphatidyl-N-dimethylethanolamine. S-Adenosyl-L-methionine + Phosphatidyl-N-methylethanolamine <=> S-Adenosyl-L-homocysteine + Phosphatidyl-N-dimethylethanolamine (R03424, EC 2.1.1.71). Catalysed by phosphatidylethanolamine/phosphatidyl-N-methylethanolamine N-methyltransferase: BI317_00470.
3) Phosphatidyl-N-dimethylethanolamine => Phosphatidylcholine. S-Adenosyl-L-methionine + Phosphatidyl-N-dimethylethanolamine <=> S-Adenosyl-L-homocysteine + Phosphatidylcholine (R01320, EC 2.1.1.71). Catalysed by phosphatidylethanolamine/phosphatidyl-N-methylethanolamine N-methyltransferase: BI317_00470.

Reaction sequence 2:
1) Phosphatidate => CDP-diacylglycerol. CTP + Phosphatidate <=> Diphosphate + CDP-diacylglycerol (R01799, EC 2.7.7.41). Catalysed by phosphatidate cytidylyltransferase: BI317_08305.
2) CDP-diacylglycerol => Phosphatidylserine. CDP-diacylglycerol + L-Serine <=> CMP + Phosphatidylserine (R01800, EC 2.7.8.8). Catalysed by CDP-diacylglycerol---serine O-phosphatidyltransferase: BI317_11835, BI317_04260.
3) Phosphatidylserine => Phosphatidylethanolamine. Phosphatidylserine <=> Phosphatidylethanolamine + CO2 (R02055, EC 4.1.1.65). Catalysed by phosphatidylserine decarboxylase: BI317_09000.

Further reactions:
* 1,2-Diacyl-sn-glycerol => Phosphatidate. ATP + 1,2-Diacyl-sn-glycerol <=> ADP + Phosphatidate (R02240, EC 2.7.1.107). Catalysed by diacylglycerol kinase (ATP): BI317_05070.
* Phosphatidylcholine => Choline phosphate + 1,2-Diacyl-sn-glycerol. Phosphatidylcholine + H2O <=> 1,2-Diacyl-sn-glycerol + Choline phosphate (R01312, EC 3.1.4.3). Catalysed by phospholipase C: BI317_05915, BI317_17840.
* Phosphatidylcholine => 1-Acyl-sn-glycero-3-phosphocholine. Phosphatidylcholine + H2O <=> 1-Acyl-sn-glycero-3-phosphocholine + Fatty acid (R01315, EC 3.1.1.4). Catalysed by phospholipase A1/A2: BI317_08580.
* Phosphatidylcholine => 2-Acyl-sn-glycero-3-phosphocholine. Phosphatidylcholine + H2O <=> 2-Acyl-sn-glycero-3-phosphocholine + Fatty acid (R01316, EC 3.1.1.32). Catalysed by phospholipase A1/A2: BI317_08580.
* sn-Glycero-3-phosphocholine => sn-Glycerol 3-phosphate + Choline. sn-Glycero-3-phosphocholine + H2O <=> Choline + sn-Glycerol 3-phosphate (R01030, EC 3.1.4.46). Catalysed by glycerophosphoryl diester phosphodiesterase: BI317_00240, BI317_06670.
* sn-Glycerol 3-phosphate <=> Glycerone phosphate. sn-Glycerol 3-phosphate + NAD+ <=> Glycerone phosphate + NADH + H+ (R00842, EC 1.1.1.94). Catalysed by glycerol-3-phosphate dehydrogenase (NAD(P)+): BI317_23670.
* 1-Acyl-sn-glycerol 3-phosphate => Phosphatidate. Phosphatidate + CoA <=> 1-Acyl-sn-glycerol 3-phosphate + Acyl-CoA (R02241, EC 2.3.1.51). Catalysed by 1-acyl-sn-glycerol-3-phosphate acyltransferase: BI317_02135.
* sn-Glycerol 3-phosphate <=> Glycerone phosphate. sn-Glycerol 3-phosphate + NADP+ <=> Glycerone phosphate + NADPH + H+ (R00844, EC 1.1.1.94). Catalysed by glycerol-3-phosphate dehydrogenase (NAD(P)+): BI317_23670.
* sn-Glycerol 3-phosphate <=> Glycerone phosphate. sn-Glycerol 3-phosphate + FAD <=> Glycerone phosphate + FADH2 (R00848, EC 1.1.5.3). Catalysed by glycerol-3-phosphate dehydrogenase: BI317_22080.
* sn-Glycerol 3-phosphate => 1-Acyl-sn-glycerol 3-phosphate. sn-Glycerol 3-phosphate + Acyl-CoA <=> 1-Acyl-sn-glycerol 3-phosphate + CoA (R00851, EC 2.3.1.15). Catalysed by glycerol-3-phosphate O-acyltransferase: BI317_01430.
* Phosphatidylserine => 2-Acyl-sn-glycero-3-phosphoserine. Phosphatidylserine + H2O <=> 2-Acyl-sn-glycero-3-phosphoserine + Fatty acid (R04034, EC 3.1.1.32). Catalysed by phospholipase A1/A2: BI317_08580.
* Phosphatidylethanolamine => Ethanolamine phosphate + 1,2-Diacyl-sn-glycerol. Phosphatidylethanolamine + H2O <=> 1,2-Diacyl-sn-glycerol + Ethanolamine phosphate (R02052, EC 3.1.4.3). Catalysed by phospholipase C: BI317_05915, BI317_17840.
* Ethanolamine <=> Acetaldehyde. Ethanolamine <=> Acetaldehyde + Ammonia (R00749, EC 4.3.1.7). Catalysed by ethanolamine ammonia-lyase large subunit: BI317_11345; ethanolamine ammonia-lyase small subunit: BI317_11340.
* Phosphatidylethanolamine => 1-Acyl-sn-glycero-3-phosphoethanolamine. Phosphatidylethanolamine + H2O <=> 1-Acyl-sn-glycero-3-phosphoethanolamine + Fatty acid (R02053, EC 3.1.1.4). Catalysed by phospholipase A1/A2: BI317_08580.
* sn-Glycero-3-phosphoethanolamine => Ethanolamine + sn-Glycerol 3-phosphate. sn-Glycero-3-phosphoethanolamine + H2O <=> Ethanolamine + sn-Glycerol 3-phosphate (R01470, EC 3.1.4.46). Catalysed by glycerophosphoryl diester phosphodiesterase: BI317_00240, BI317_06670.
* Phosphatidylethanolamine => 2-Acyl-sn-glycero-3-phosphoethanolamine. Phosphatidylethanolamine + H2O <=> 2-Acyl-sn-glycero-3-phosphoethanolamine + Fatty acid (R02054, EC 3.1.1.32). Catalysed by phospholipase A1/A2: BI317_08580.
* CDP-diacylglycerol => Phosphatidylglycerophosphate. CDP-diacylglycerol + sn-Glycerol 3-phosphate <=> CMP + Phosphatidylglycerophosphate (R01801, EC 2.7.8.5). Catalysed by CDP-diacylglycerol---glycerol-3-phosphate 3-phosphatidyltransferase: BI317_12090.
* Phosphatidylglycerophosphate => Phosphatidylglycerol. Phosphatidylglycerophosphate + H2O <=> Phosphatidylglycerol + Orthophosphate (R02029, EC 3.1.3.27). Catalysed by phosphatidylglycerophosphatase C: BI317_21295.
* Phosphatidylglycerol => 1,2-Diacyl-sn-glycerol + 1,2-Diacyl-sn-glycerol. Phosphatidylglycerol + H2O <=> 1,2-Diacyl-sn-glycerol + sn-Glycerol 3-phosphate (R02027, EC 3.1.4.3). Catalysed by phospholipase C: BI317_05915, BI317_17840.
* Phosphatidylglycerol => Cardiolipin. 2 Phosphatidylglycerol <=> Cardiolipin + Glycerol (R07390, EC 2.7.8.-). Catalysed by cardiolipin synthase A/B: BI317_00355, BI317_01205, BI317_02005.
* Phosphatidylglycerol => Cardiolipin. Phosphatidylglycerol + Phosphatidylethanolamine <=> Cardiolipin + Ethanolamine (R11062, EC 2.7.8.-). Catalysed by cardiolipin synthase C: BI317_16525.

This pathway is Glycerophospholipid metabolism - Xanthomonas hortorum pv. gardneri.
KEGG pathway xga00564
Class: Metabolism > Lipid metabolism

Modules complete in this genome:
* Phosphatidylcholine (PC) biosynthesis, PE => PC (M00091)
* Phosphatidylethanolamine (PE) biosynthesis, PA => PS => PE (M00093)
